Thiamine metabolism in Yokenella regensburgei ATCC 43003
Subsystem of AGORA2 Yokenella regensburgei ATCC 43003, a genome-scale metabolic model of Yokenella regensburgei ATCC 43003, version 2.01. It holds 14 reactions and 14 genes.

1. 4-amino-5-hydroxymethyl-2-methylpyrimidine synthetase (AHMMPS)
   5-amino-1-(5-phospho-D-ribosyl)imidazole + Water → 4-Amino-5-hydroxymethyl-2-methylpyrimidine + glycolaldehyde + 0.5 O2 + hydrogenphosphate  (cytosol)
   Genes: g.23117.CDS.743

2. hydroxymethylpyrimidine kinase (ATP) (HMPK1), EC 2.7.1.49
   4-Amino-5-hydroxymethyl-2-methylpyrimidine + ATP → 4-Amino-2-methyl-5-phosphomethylpyrimidine + ADP + proton  (cytosol)
   Genes: 1002368.3.peg.3976

3. phosphomethylpyrimidine kinase (PMPK), EC 2.7.4.7
   4-Amino-2-methyl-5-phosphomethylpyrimidine + ATP → 2-Methyl-4-amino-5-hydroxymethylpyrimidine diphosphate + ADP  (cytosol)
   Genes: 1002368.3.3976_18.peg

4. thiamine-phosphate diphosphorylase (TMPPP), EC 2.5.1.3
   2-Methyl-4-amino-5-hydroxymethylpyrimidine diphosphate + 4-Methyl-5-(2-phosphoethyl)-thiazole + proton → Diphosphate + Thiamin monophosphate  (cytosol)
   Genes: 1002368.3.peg.19

5. thiamine-phosphate kinase (TMPK), EC 2.7.4.16
   ATP + Thiamin monophosphate → ADP + Thiamine diphosphate  (cytosol)
   Genes: g.23117.CDS.2511

6. Thiamine-phosphate diphosphorylase (TMPPP_1)
   2-Methyl-4-amino-5-hydroxymethylpyrimidine diphosphate + 4-Methyl-5-[2-(phosphonooxy)ethyl]-1,3-thiazole-2-carboxylate + 2 proton ⇌ Carbon dioxide + Diphosphate + Thiamin monophosphate  (cytosol)
   Genes: 1002368.3.19_5.peg

7. 4-amino-2-methyl-5-phosphomethylpyrimidine synthetase (AMPMS2)
   5-amino-1-(5-phospho-D-ribosyl)imidazole + Water + Nicotinamide adenine dinucleotide → 4-Amino-2-methyl-5-phosphomethylpyrimidine + 2 Formate + 3 proton + Nicotinamide adenine dinucleotide - reduced  (cytosol)
   Genes: 1002368.3.peg.20

8. 4-amino-2-methyl-5-phosphomethylpyrimidine synthetase (AMPMS3)
   5-amino-1-(5-phospho-D-ribosyl)imidazole + S-Adenosyl-L-methionine → 4-Amino-2-methyl-5-phosphomethylpyrimidine + carbon monoxide + 5-Deoxyadenosine + Formate + 2 proton + L-methionine  (cytosol)
   Genes: 1002368.3.20_16.peg

9. tRNA uracil 4-sulfurtransferase (THII)
   Adenylyl-[ThiS protein] + S-sulfanylcysteine-[IscS protein] + Nicotinamide adenine dinucleotide phosphate - reduced ⇌ AMP + HS-[IscS protein] + Nicotinamide adenine dinucleotide phosphate + Thiocarboxy-[ThiS protein]  (cytosol)
   Genes: 1002368.3.2106_20.peg

10. Thiazole synthase (DXYTST)
   1-deoxy-D-xylulose 5-phosphate + Iminoglycine + Thiocarboxy-[ThiS protein] ⇌ 2-[(2R,5Z)-2-Carboxy-4-methylthiazol-5(2H)-ylidene]ethyl phosphate + 2 Water + proton + [ThiS protein]  (cytosol)
   Genes: 1002368.3.16.peg

11. thiazole phosphate synthesis (THZPSN)
   ATP + L-cysteine + 1-deoxy-D-xylulose 5-phosphate + L-tyrosine → 4-Hydroxy-benzyl alcohol + 4-Methyl-5-(2-phosphoethyl)-thiazole + L-alanine + AMP + Carbon dioxide + Water + proton + Diphosphate  (cytosol)
   Genes: 1002368.3.peg.16

12. thiamine kinase (TMK), EC 2.7.1.89
   ATP + Thiamin → ADP + proton + Thiamin monophosphate  (cytosol)
   Genes: g.23117.CDS.2040

13. thiaminase (TMN), EC 3.5.99.2
   Water + Thiamin → 4-Amino-5-hydroxymethyl-2-methylpyrimidine + 4-Methyl-5-(2-hydroxyethyl)-thiazole + proton  (cytosol)
   Genes: g.23117.CDS.2346

14. hydroxyethylthiazole kinase (HETZK), EC 2.7.1.50
   4-Methyl-5-(2-hydroxyethyl)-thiazole + ATP → 4-Methyl-5-(2-phosphoethyl)-thiazole + ADP + proton  (cytosol)
   Genes: g.23117.CDS.4245